Organism: Hyphomonas neptunium ATCC 15444. Proteins placed by automatic annotation (unreviewed entries).

Sub-pathway: D-glyceraldehyde 3-phosphate and glycerone phosphate from D-glucose
Step 2 of 4: glucose-6-phosphate isomerase (EC 5.3.1.9). Genes: pgi (HNE_1733, Q0C1F5)
  alpha-D-glucose 6-phosphate = beta-D-fructose 6-phosphate [RHEA:11816]

Sub-pathway: pyruvate from D-glyceraldehyde 3-phosphate
Step 2 of 5: phosphoglycerate kinase (EC 2.7.2.3). Genes: pgk (HNE_3180, Q0BXD8)
  (2R)-3-phosphoglycerate + ATP = (2R)-3-phospho-glyceroyl phosphate + ADP [RHEA:14801]
Step 5 of 5: pyruvate kinase (EC 2.7.1.40). Genes: pyk (HNE_2098, Q0C0E8)
  pyruvate + ATP = phosphoenolpyruvate + ADP + H(+) [RHEA:18157]

Not placed at a step:
Other members. Genes: fda (HNE_3181, Q0BXD7)

Pathway: glycolysis (carbohydrate degradation) in Hyphomonas neptunium ATCC 15444.
